One subsystem of EMBL GEMs Hyphomonas oceanitis SCH89, a genome-scale metabolic model of Hyphomonas oceanitis SCH89: 3 reactions and 2 genes.
The model file names no subsystems; reactions are grouped by the subsystem or pathway that their identifiers have in BiGG, VMH, KEGG or MetaCyc, so a group may be only a fragment of its pathway.

1. L-2,3,4,5-tetrahydrodipicolinate N2-acetyltransferase, EC 2.3.1.89
   Acetyl-CoA + H2O + 2,3,4,5-Tetrahydrodipicolinate => Coenzyme A + N-Acetyl-L-2-amino-6-oxopimelate  (cytosol)
   Genes: WP_035540571.1

2. E N-acetyl-L,L-diaminopimelate aminotransferase, EC 2.6.1.-
   L-Glutamate + N-Acetyl-L-2-amino-6-oxopimelate <=> 2-Oxoglutarate + N6-Acetyl-LL-2,6-diaminoheptanedioate  (cytosol)
   Genes: WP_035540332.1

3. N-acetyl-L,L-diaminopimelate deacetylase, EC 3.5.1.47
   H2O + N6-Acetyl-LL-2,6-diaminoheptanedioate <=> LL-2,6-Diaminoheptanedioate + Acetate  (cytosol)

Genes: WP_035540332.1, WP_035540571.1

Subsystem: Lysine biosynthesis